# Cell cycle organisation > mitosis and meiosis > meiotic recombination > meiotic double strand break initiation > accessory protein (PRD3/PAIR1)

Organism: Triticum aestivum
Source: MapMan bin assignment (PLAZA 5.0)

Genes assigned to this bin (10):
- LOC123038809 (protein PAIR1)
- LOC123045590 (protein PAIR1)
- LOC123051082 (protein PAIR1-like)
- LOC123053430 (protein PAIR1)
- LOC123093870 (protein PAIR1)
- LOC123097185 (keratin, type I cytoskeletal 9)
- LOC123101817 (protein PAIR1)
- LOC123187009 (protein PAIR1)
- LOC123189336 (protein PAIR1)
- TraesCS2B03G0085000

Identifier: 13.3.5.2.4
Parent bin: Cell cycle organisation > mitosis and meiosis > meiotic recombination > meiotic double strand break initiation
